AGORA2 Bacteroides caecimuris I48: Fatty acid synthesis
Organism: Bacteroides caecimuris I48
102 reactions and 9 genes.

1. enoyl-[acyl-carrier-protein] reductase (NADH) (n-C10:0) (EAR100x), EC 1.3.1.9
   H+ + NADH + trans-Dec-2-enoyl-[acyl-carrier protein] → Decanoyl-ACP (n-C10:0ACP) + NAD+  (cytosol)
   Genes: ADH74_RS05865

2. 3-oxoacyl-[acyl-carrier-protein] synthase (n-C12:0) (3OAS120), EC 2.3.1.41
   Decanoyl-ACP (n-C10:0ACP) + H+ + Malonyl-[acyl-carrier protein] → 3-Oxododecanoyl-[acyl-carrier protein] + acyl carrier protein + CO2  (cytosol)
   Genes: ADH74_RS19555 and ADH74_RS13870

3. 3-oxoacyl-[acyl-carrier-protein] reductase (n-C12:0) (3OAR120), EC 1.1.1.100
   3-Oxododecanoyl-[acyl-carrier protein] + H+ + NADPH ⇌ (R)-3-Hydroxydodecanoyl-[acyl-carrier protein] + NADP+  (cytosol)
   Genes: ADH74_RS12855

4. Fatty-acyl-ACP synthase (n-C14:0ACP), reversed (FAS140ACPrev)
   acyl carrier protein + CO2 + H2O + Myristoyl-ACP (n-C14:0ACP) + 2 NADP+ → Dodecanoyl-ACP (n-C12:0ACP) + 3 H+ + Malonyl-[acyl-carrier protein] + 2 NADPH  (cytosol)

5. 3-oxoacyl-[acyl-carrier-protein] synthase (n-C14:0) (3OAS140), EC 2.3.1.41
   Dodecanoyl-ACP (n-C12:0ACP) + H+ + Malonyl-[acyl-carrier protein] → 3-Oxotetradecanoyl-[acyl-carrier protein] + acyl carrier protein + CO2  (cytosol)
   Genes: ADH74_RS19555 and ADH74_RS13870

6. 3-oxoacyl-[acyl-carrier-protein] reductase (n-C14:0) (3OAR140), EC 1.1.1.100
   3-Oxotetradecanoyl-[acyl-carrier protein] + H+ + NADPH ⇌ (R)-3-Hydroxytetradecanoyl-[acyl-carrier protein] + NADP+  (cytosol)
   Genes: ADH74_RS12855

7. 3-oxoacyl-[acyl-carrier-protein] synthase (n-C10:0) (3OAS100), EC 2.3.1.41
   H+ + Malonyl-[acyl-carrier protein] + Octanoyl-ACP (n-C8:0ACP) → 3-Oxodecanoyl-[acyl-carrier protein] + acyl carrier protein + CO2  (cytosol)
   Genes: ADH74_RS19555 and ADH74_RS13870

8. 3-oxoacyl-[acyl-carrier-protein] reductase (n-C10:0) (3OAR100), EC 1.1.1.100
   3-Oxodecanoyl-[acyl-carrier protein] + H+ + NADPH ⇌ (R)-3-Hydroxydecanoyl-[acyl-carrier protein] + NADP+  (cytosol)
   Genes: ADH74_RS12855

9. 10-methyl-undecanoyl-ACPmalonyl-[acyl-carrier-protein] C-acyltransferase (decarboxylating) (3OAS10M11), EC 2.3.1.41
   10-methyl-undecanoyl-ACP + H+ + Malonyl-[acyl-carrier protein] → 12-methyl-3-oxo-tridecanoyl-ACP + acyl carrier protein + CO2  (cytosol)
   Genes: ADH74_RS19555 and ADH74_RS13870

10. 12-methyl-3-oxo-tridecanoyl-ACPNADP+ oxidoreductase (3OAR12M13), EC 1.1.1.100
   12-methyl-3-oxo-tridecanoyl-ACP + H+ + NADPH ⇌ 12-methyl-3-hydroxy-tridecanoyl-ACP + NADP+  (cytosol)
   Genes: ADH74_RS12855

11. 10-methyl-dodecanoyl-ACPmalonyl-[acyl-carrier-protein] C-acyltransferase (decarboxylating) (3OAS10M12), EC 2.3.1.41
   10-methyl-dodecanoyl-ACP + H+ + Malonyl-[acyl-carrier protein] → 12-methyl-3-oxo-tetra-decanoyl-ACP + acyl carrier protein + CO2  (cytosol)
   Genes: ADH74_RS19555 and ADH74_RS13870

12. 12-methyl-3-oxo-tetra-decanoyl-ACPNADP+ oxidoreductase (3OAR12M14), EC 1.1.1.100
   12-methyl-3-oxo-tetra-decanoyl-ACP + H+ + NADPH ⇌ 12-methyl-3-hydroxy-tetra-decanoyl-ACP + NADP+  (cytosol)
   Genes: ADH74_RS12855

13. 12-methyl-3-hydroxy-tetra-decanoyl-ACP hydro-lyase (3HAD12M14), EC 4.2.1.59
   12-methyl-3-hydroxy-tetra-decanoyl-ACP → 12-methyl-trans-tetra-dec-2-enoyl-ACP + H2O  (cytosol)

14. 12-methyl-trans-tetra-dec-2-enoyl-ACPNAD+ oxidoreductase (A-specific) (EAR12M14x), EC 1.3.1.9
   12-methyl-trans-tetra-dec-2-enoyl-ACP + H+ + NADH → 12-methyl-tetra-decanoyl-ACP + NAD+  (cytosol)
   Genes: ADH74_RS05865

15. 12-methyl-tetra-decanoyl-ACPmalonyl-[acyl-carrier-protein] C-acyltransferase (decarboxylating) (3OAS12M14), EC 2.3.1.41
   12-methyl-tetra-decanoyl-ACP + H+ + Malonyl-[acyl-carrier protein] → 14-methyl-3-oxo-hexa-decanoyl-ACP + acyl carrier protein + CO2  (cytosol)
   Genes: ADH74_RS13870 and ADH74_RS19555

16. 14-methyl-3-oxo-hexa-decanoyl-ACPNADP+ oxidoreductase (3OAR14M16), EC 1.1.1.100
   14-methyl-3-oxo-hexa-decanoyl-ACP + H+ + NADPH ⇌ 14-methyl-3-hydroxy-hexa-decanoyl-ACP + NADP+  (cytosol)
   Genes: ADH74_RS12855

17. 14-methyl-3-hydroxy-hexa-decanoyl-ACP hydro-lyase (3HAD14M16), EC 4.2.1.59
   14-methyl-3-hydroxy-hexa-decanoyl-ACP → 14-methyl-trans-hexa-dec-2-enoyl-ACP + H2O  (cytosol)

18. 14-methyl-trans-hexa-dec-2-enoyl-ACPNAD+ oxidoreductase (A-specific) (EAR14M16x), EC 1.3.1.9
   14-methyl-trans-hexa-dec-2-enoyl-ACP + H+ + NADH → 14-methyl-hexa-decanoyl-ACP + NAD+  (cytosol)
   Genes: ADH74_RS05865

19. 11-methyl-dodecanoyl-ACPmalonyl-[acyl-carrier-protein] C-acyltransferase (decarboxylating) (3OAS11M12), EC 2.3.1.41
   11-methyl-dodecanoyl-ACP + H+ + Malonyl-[acyl-carrier protein] → 13-methyl-3-oxo-tetra-decanoyl-ACP + acyl carrier protein + CO2  (cytosol)
   Genes: ADH74_RS13870 and ADH74_RS19555

20. 13-methyl-3-oxo-tetra-decanoyl-ACPNADP+ oxidoreductase (3OAR13M14), EC 1.1.1.100
   13-methyl-3-oxo-tetra-decanoyl-ACP + H+ + NADPH ⇌ 13-methyl-3-hydroxy-tetra-decanoyl-ACP + NADP+  (cytosol)
   Genes: ADH74_RS12855

21. 13-methyl-3-hydroxy-tetra-decanoyl-ACP hydro-lyase (3HAD13M14), EC 4.2.1.59
   13-methyl-3-hydroxy-tetra-decanoyl-ACP → 13-methyl-trans-tetra-dec-2-enoyl-ACP + H2O  (cytosol)

22. 13-methyl-trans-tetra-dec-2-enoyl-ACPNAD+ oxidoreductase (A-specific) (EAR13M14x), EC 1.3.1.9
   13-methyl-trans-tetra-dec-2-enoyl-ACP + H+ + NADH → 13-methyl-tetra-decanoyl-ACP + NAD+  (cytosol)
   Genes: ADH74_RS05865

23. 13-methyl-tetra-decanoyl-ACPmalonyl-[acyl-carrier-protein] C-acyltransferase (decarboxylating) (3OAS13M14), EC 2.3.1.41
   13-methyl-tetra-decanoyl-ACP + H+ + Malonyl-[acyl-carrier protein] → 15-methyl-3-oxo-hexa-decanoyl-ACP + acyl carrier protein + CO2  (cytosol)
   Genes: ADH74_RS19555 and ADH74_RS13870

24. 15-methyl-3-oxo-hexa-decanoyl-ACPNADP+ oxidoreductase (3OAR15M16), EC 1.1.1.100
   15-methyl-3-oxo-hexa-decanoyl-ACP + H+ + NADPH ⇌ 15-methyl-3-hydroxy-hexa-decanoyl-ACP + NADP+  (cytosol)
   Genes: ADH74_RS12855

25. 15-methyl-3-hydroxy-hexa-decanoyl-ACP hydro-lyase (3HAD15M16), EC 4.2.1.59
   15-methyl-3-hydroxy-hexa-decanoyl-ACP → 15-methyl-trans-hexa-dec-2-enoyl-ACP + H2O  (cytosol)

26. 15-methyl-trans-hexa-dec-2-enoyl-ACPNAD+ oxidoreductase (A-specific) (EAR15M16x), EC 1.3.1.9
   15-methyl-trans-hexa-dec-2-enoyl-ACP + H+ + NADH → 15-methyl-hexa-decanoyl-ACP + NAD+  (cytosol)
   Genes: ADH74_RS05865

27. 12-methyl-tridecanoyl-ACPmalonyl-[acyl-carrier-protein] C-acyltransferase (decarboxylating) (3OAS12M13), EC 2.3.1.41
   12-methyl-tridecanoyl-ACP + H+ + Malonyl-[acyl-carrier protein] → 14-methyl-3-oxo-pentadecanoyl-ACP + acyl carrier protein + CO2  (cytosol)
   Genes: ADH74_RS19555 and ADH74_RS13870

28. 14-methyl-3-oxo-pentadecanoyl-ACPNADP+ oxidoreductase (3OAR14M15), EC 1.1.1.100
   14-methyl-3-oxo-pentadecanoyl-ACP + H+ + NADPH ⇌ 14-methyl-3-hydroxy-pentadecanoyl-ACP + NADP+  (cytosol)
   Genes: ADH74_RS12855

29. 3-oxoacyl-[acyl-carrier-protein] synthase (n-C16:0) (3OAS160), EC 2.3.1.41
   H+ + Malonyl-[acyl-carrier protein] + Myristoyl-ACP (n-C14:0ACP) → 3-Oxohexadecanoyl-[acyl-carrier protein] + acyl carrier protein + CO2  (cytosol)
   Genes: ADH74_RS19555 and ADH74_RS13870

30. 3-oxoacyl-[acyl-carrier-protein] reductase (n-C16:0) (3OAR160), EC 1.1.1.100
   3-Oxohexadecanoyl-[acyl-carrier protein] + H+ + NADPH ⇌ R-3-hydroxypalmitoyl-[acyl-carrier protein] + NADP+  (cytosol)
   Genes: ADH74_RS12855

31. 3-oxoacyl-[acyl-carrier-protein] synthase (n-C18:0) (3OAS180), EC 2.3.1.41
   H+ + Malonyl-[acyl-carrier protein] + Palmitoyl-ACP (n-C16:0ACP) → 3-Oxooctadecanoyl-[acyl-carrier protein] + acyl carrier protein + CO2  (cytosol)
   Genes: ADH74_RS19555 and ADH74_RS13870

32. 3-oxoacyl-[acyl-carrier-protein] reductase (n-C18:0) (3OAR180), EC 1.1.1.100
   3-Oxooctadecanoyl-[acyl-carrier protein] + H+ + NADPH ⇌ (R)-3-Hydroxyoctadecanoyl-[acyl-carrier protein] + NADP+  (cytosol)
   Genes: ADH74_RS12855

33. 2-methylpropionyl-ACPmalonyl-[acyl-carrier-protein] C-acyltransferase (decarboxylating) (3OAS2M3), EC 2.3.1.41
   2-methylpropionyl-ACP,isobutyryl-ACP + H+ + Malonyl-[acyl-carrier protein] → 4-methyl-3-oxo-pentanoyl-ACP + acyl carrier protein + CO2  (cytosol)
   Genes: ADH74_RS19555 and ADH74_RS13870

34. 4-methyl-3-oxo-pentanoyl-ACPNADP+ oxidoreductase (3OAR4M5), EC 1.1.1.100
   4-methyl-3-oxo-pentanoyl-ACP + H+ + NADPH ⇌ 4-methyl-3-hydroxy-pentanoyl-ACP + NADP+  (cytosol)
   Genes: ADH74_RS12855

35. 3-methylbutanoyl-ACPmalonyl-[acyl-carrier-protein] C-acyltransferase (decarboxylating) (3OAS3M4), EC 2.3.1.41
   3-methylbutanoyl-ACP,isovaleryl-ACP + H+ + Malonyl-[acyl-carrier protein] → 5-methyl-3-oxo-hexanoyl-ACP + acyl carrier protein + CO2  (cytosol)
   Genes: ADH74_RS19555 and ADH74_RS13870

36. 5-methyl-3-oxo-hexanoyl-ACPNADP+ oxidoreductase (3OAR5M6), EC 1.1.1.100
   5-methyl-3-oxo-hexanoyl-ACP + H+ + NADPH ⇌ 5-methyl-3-hydroxy-hexanoyl-ACP + NADP+  (cytosol)
   Genes: ADH74_RS12855

37. 5-methyl-3-hydroxy-hexanoyl-ACP hydro-lyase (3HAD5M6), EC 4.2.1.59
   5-methyl-3-hydroxy-hexanoyl-ACP → 5-methyl-trans-hex-2-enoyl-ACP + H2O  (cytosol)

38. 5-methyl-trans-hex-2-enoyl-ACPNAD+ oxidoreductase (A-specific) (EAR5M6x), EC 1.3.1.9
   5-methyl-trans-hex-2-enoyl-ACP + H+ + NADH → 5-methyl-hexanoyl-ACP + NAD+  (cytosol)
   Genes: ADH74_RS05865

39. 5-methyl-hexanoyl-ACPmalonyl-[acyl-carrier-protein] C-acyltransferase (decarboxylating) (3OAS5M6), EC 2.3.1.41
   5-methyl-hexanoyl-ACP + H+ + Malonyl-[acyl-carrier protein] → 7-methyl-3-oxo-octanoyl-ACP + acyl carrier protein + CO2  (cytosol)
   Genes: ADH74_RS13870 and ADH74_RS19555

40. 7-methyl-3-oxo-octanoyl-ACPNADP+ oxidoreductase (3OAR7M8), EC 1.1.1.100
   7-methyl-3-oxo-octanoyl-ACP + H+ + NADPH ⇌ 7-methyl-3-hydroxy-octanoyl-ACP + NADP+  (cytosol)
   Genes: ADH74_RS12855

41. 7-methyl-3-hydroxy-octanoyl-ACP hydro-lyase (3HAD7M8), EC 4.2.1.59
   7-methyl-3-hydroxy-octanoyl-ACP → 7-methyl-trans-oct-2-enoyl-ACP + H2O  (cytosol)

42. 7-methyl-trans-oct-2-enoyl-ACPNAD+ oxidoreductase (A-specific) (EAR7M8x), EC 1.3.1.9
   7-methyl-trans-oct-2-enoyl-ACP + H+ + NADH → 7-methyl-octanoyl-ACP + NAD+  (cytosol)
   Genes: ADH74_RS05865

43. 7-methyl-octanoyl-ACPmalonyl-[acyl-carrier-protein] C-acyltransferase (decarboxylating) (3OAS7M8), EC 2.3.1.41
   7-methyl-octanoyl-ACP + H+ + Malonyl-[acyl-carrier protein] → 9-methyl-3-oxo-decanoyl-ACP + acyl carrier protein + CO2  (cytosol)
   Genes: ADH74_RS13870 and ADH74_RS19555

44. 9-methyl-3-oxo-decanoyl-ACPNADP+ oxidoreductase (3OAR9M10), EC 1.1.1.100
   9-methyl-3-oxo-decanoyl-ACP + H+ + NADPH ⇌ 9-methyl-3-hydroxy-decanoyl-ACP + NADP+  (cytosol)
   Genes: ADH74_RS12855

45. 9-methyl-3-hydroxy-decanoyl-ACP hydro-lyase (3HAD9M10), EC 4.2.1.59
   9-methyl-3-hydroxy-decanoyl-ACP → 9-methyl-trans-dec-2-enoyl-ACP + H2O  (cytosol)

46. 9-methyl-trans-dec-2-enoyl-ACPNAD+ oxidoreductase (A-specific) (EAR9M10x), EC 1.3.1.9
   9-methyl-trans-dec-2-enoyl-ACP + H+ + NADH → 9-methyl-decanoyl-ACP + NAD+  (cytosol)
   Genes: ADH74_RS05865

47. 9-methyl-decanoyl-ACPmalonyl-[acyl-carrier-protein] C-acyltransferase (decarboxylating) (3OAS9M10), EC 2.3.1.41
   9-methyl-decanoyl-ACP + H+ + Malonyl-[acyl-carrier protein] → 11-methyl-3-oxo-dodecanoyl-ACP + acyl carrier protein + CO2  (cytosol)
   Genes: ADH74_RS19555 and ADH74_RS13870

48. 11-methyl-3-oxo-dodecanoyl-ACPNADP+ oxidoreductase (3OAR11M12), EC 1.1.1.100
   11-methyl-3-oxo-dodecanoyl-ACP + H+ + NADPH ⇌ 11-methyl-3-hydroxy-dodecanoyl-ACP + NADP+  (cytosol)
   Genes: ADH74_RS12855

49. 11-methyl-3-hydroxy-dodecanoyl-ACP hydro-lyase (3HAD11M12), EC 4.2.1.59
   11-methyl-3-hydroxy-dodecanoyl-ACP → 11-methyl-trans-dodec-2-enoyl-ACP + H2O  (cytosol)

50. 11-methyl-trans-dodec-2-enoyl-ACPNAD+ oxidoreductase (A-specific) (EAR11M12x), EC 1.3.1.9
   11-methyl-trans-dodec-2-enoyl-ACP + H+ + NADH → 11-methyl-dodecanoyl-ACP + NAD+  (cytosol)
   Genes: ADH74_RS05865

51. 4-methyl-3-oxo-hexanoyl-ACPmalonyl-[acyl-carrier-protein] C-acyltransferase (decarboxylating) (3OAS4M3O6), EC 2.3.1.41
   2-methylbutanoyl-ACP,2-methylbutyryl-ACP + H+ + Malonyl-[acyl-carrier protein] → 4-methyl-3-oxo-hexanoyl-ACP + acyl carrier protein + CO2  (cytosol)
   Genes: ADH74_RS19555 and ADH74_RS13870

52. 4-methyl-3-oxo-hexanoyl-ACPNADP+ oxidoreductase (3OAR4M6), EC 1.1.1.100
   4-methyl-3-oxo-hexanoyl-ACP + H+ + NADPH ⇌ 4-methyl-3-hydroxy-hexanoyl-ACP + NADP+  (cytosol)
   Genes: ADH74_RS12855

53. 4-methyl-3-hydroxy-hexanoyl-ACP hydro-lyase (3HAD4M6), EC 4.2.1.59
   4-methyl-3-hydroxy-hexanoyl-ACP → 4-methyl-trans-hex-2-enoyl-ACP + H2O  (cytosol)

54. 4-methyl-trans-hex-2-enoyl-ACPNAD+ oxidoreductase (A-specific) (EAR4M6x), EC 1.3.1.9
   4-methyl-trans-hex-2-enoyl-ACP + H+ + NADH → 4-methyl-hexanoyl-ACP + NAD+  (cytosol)
   Genes: ADH74_RS05865

55. 4-methyl-hexanoyl-ACPmalonyl-[acyl-carrier-protein] C-acyltransferase (decarboxylating) (3OAS4M6), EC 2.3.1.41
   4-methyl-hexanoyl-ACP + H+ + Malonyl-[acyl-carrier protein] → 6-methyl-3-oxo-octanoyl-ACP + acyl carrier protein + CO2  (cytosol)
   Genes: ADH74_RS13870 and ADH74_RS19555

56. 6-methyl-3-oxo-octanoyl-ACPNADP+ oxidoreductase (3OAR6M8), EC 1.1.1.100
   6-methyl-3-oxo-octanoyl-ACP + H+ + NADPH ⇌ 6-methyl-3-hydroxy-octanoyl-ACP + NADP+  (cytosol)
   Genes: ADH74_RS12855

57. 6-methyl-3-hydroxy-octanoyl-ACP hydro-lyase (3HAD6M8), EC 4.2.1.59
   6-methyl-3-hydroxy-octanoyl-ACP → 6-methyl-trans-oct-2-enoyl-ACP + H2O  (cytosol)

58. 6-methyl-trans-oct-2-enoyl-ACPNAD+ oxidoreductase (A-specific) (EAR6M8x), EC 1.3.1.9
   6-methyl-trans-oct-2-enoyl-ACP + H+ + NADH → 6-methyl-octanoyl-ACP + NAD+  (cytosol)
   Genes: ADH74_RS05865

59. 6-methyl-octanoyl-ACPmalonyl-[acyl-carrier-protein] C-acyltransferase (decarboxylating) (3OAS6M8), EC 2.3.1.41
   6-methyl-octanoyl-ACP + H+ + Malonyl-[acyl-carrier protein] → 8-methyl-3-oxo-decanoyl-ACP + acyl carrier protein + CO2  (cytosol)
   Genes: ADH74_RS13870 and ADH74_RS19555

60. 8-methyl-3-oxo-decanoyl-ACPNADP+ oxidoreductase (3OAR8M10), EC 1.1.1.100
   8-methyl-3-oxo-decanoyl-ACP + H+ + NADPH ⇌ 8-methyl-3-hydroxy-decanoyl-ACP + NADP+  (cytosol)
   Genes: ADH74_RS12855

61. 8-methyl-3-hydroxy-decanoyl-ACP hydro-lyase (3HAD8M10), EC 4.2.1.59
   8-methyl-3-hydroxy-decanoyl-ACP → 8-methyl-trans-dec-2-enoyl-ACP + H2O  (cytosol)

62. 8-methyl-trans-dec-2-enoyl-ACPNAD+ oxidoreductase (A-specific) (EAR8M10x), EC 1.3.1.9
   8-methyl-trans-dec-2-enoyl-ACP + H+ + NADH → 8-methyl-decanoyl-ACP + NAD+  (cytosol)
   Genes: ADH74_RS05865

63. 8-methyl-decanoyl-ACPmalonyl-[acyl-carrier-protein] C-acyltransferase (decarboxylating) (3OAS8M10), EC 2.3.1.41
   8-methyl-decanoyl-ACP + H+ + Malonyl-[acyl-carrier protein] → 10-methyl-3-oxo-dodecanoyl-ACP + acyl carrier protein + CO2  (cytosol)
   Genes: ADH74_RS13870 and ADH74_RS19555

64. 10-methyl-3-oxo-dodecanoyl-ACPNADP+ oxidoreductase (3OAR10M12), EC 1.1.1.100
   10-methyl-3-oxo-dodecanoyl-ACP + H+ + NADPH ⇌ 10-methyl-3-hydroxy-dodecanoyl-ACP + NADP+  (cytosol)
   Genes: ADH74_RS12855

65. 10-methyl-3-hydroxy-dodecanoyl-ACP hydro-lyase (3HAD10M12), EC 4.2.1.59
   10-methyl-3-hydroxy-dodecanoyl-ACP → 10-methyl-trans-dodec-2-enoyl-ACP + H2O  (cytosol)

66. 10-methyl-trans-dodec-2-enoyl-ACPNAD+ oxidoreductase (A-specific) (EAR10M12x), EC 1.3.1.9
   10-methyl-trans-dodec-2-enoyl-ACP + H+ + NADH → 10-methyl-dodecanoyl-ACP + NAD+  (cytosol)
   Genes: ADH74_RS05865

67. 4-methyl-pentanoyl-ACPmalonyl-[acyl-carrier-protein] C-acyltransferase (decarboxylating) (3OAS4M5), EC 2.3.1.41
   4-methyl-pentanoyl-ACP + H+ + Malonyl-[acyl-carrier protein] → 6-methyl-3-oxo-heptanoyl-ACP + acyl carrier protein + CO2  (cytosol)
   Genes: ADH74_RS13870 and ADH74_RS19555

68. 6-methyl-3-oxo-heptanoyl-ACPNADP+ oxidoreductase (3OAR6M7), EC 1.1.1.100
   6-methyl-3-oxo-heptanoyl-ACP + H+ + NADPH ⇌ 6-methyl-3-hydroxy-heptanoyl-ACP + NADP+  (cytosol)
   Genes: ADH74_RS12855

69. 3-oxoacyl-[acyl-carrier-protein] synthase (n-C6:0) (3OAS60), EC 2.3.1.41
   Butyryl-ACP (n-C4:0ACP) + H+ + Malonyl-[acyl-carrier protein] → 3-Oxohexanoyl-[acyl-carrier protein] + acyl carrier protein + CO2  (cytosol)
   Genes: ADH74_RS19555 and ADH74_RS13870

70. 3-oxoacyl-[acyl-carrier-protein] reductase (n-C6:0) (3OAR60), EC 1.1.1.100
   3-Oxohexanoyl-[acyl-carrier protein] + H+ + NADPH ⇌ (R)-3-Hydroxyhexanoyl-[acyl-carrier protein] + NADP+  (cytosol)
   Genes: ADH74_RS12855

71. 6-methyl-heptanoyl-ACPmalonyl-[acyl-carrier-protein] C-acyltransferase (decarboxylating) (3OAS6M7), EC 2.3.1.41
   6-methyl-heptanoyl-ACP + H+ + Malonyl-[acyl-carrier protein] → 8-methyl-3-oxo-nonanoyl-ACP + acyl carrier protein + CO2  (cytosol)
   Genes: ADH74_RS19555 and ADH74_RS13870

72. 8-methyl-3-oxo-nonanoyl-ACPNADP+ oxidoreductase (3OAR8M9), EC 1.1.1.100
   8-methyl-3-oxo-nonanoyl-ACP + H+ + NADPH ⇌ 8-methyl-3-hydroxy-nonanoyl-ACP + NADP+  (cytosol)
   Genes: ADH74_RS12855

73. 3-oxoacyl-[acyl-carrier-protein] synthase (n-C8:0) (3OAS80), EC 2.3.1.41
   H+ + Hexanoyl-ACP (n-C6:0ACP) + Malonyl-[acyl-carrier protein] → 3-Oxooctanoyl-[acyl-carrier protein] + acyl carrier protein + CO2  (cytosol)
   Genes: ADH74_RS19555 and ADH74_RS13870

74. 3-oxoacyl-[acyl-carrier-protein] reductase (n-C8:0) (3OAR80), EC 1.1.1.100
   3-Oxooctanoyl-[acyl-carrier protein] + H+ + NADPH ⇌ (R)-3-Hydroxyoctanoyl-[acyl-carrier protein] + NADP+  (cytosol)
   Genes: ADH74_RS12855

75. 8-methyl-nonanoyl-ACPmalonyl-[acyl-carrier-protein] C-acyltransferase (decarboxylating) (3OAS8M9), EC 2.3.1.41
   8-methyl-nonanoyl-ACP + H+ + Malonyl-[acyl-carrier protein] → 10-methyl-3-oxo-undecanoyl-ACP + acyl carrier protein + CO2  (cytosol)
   Genes: ADH74_RS13870 and ADH74_RS19555

76. 10-methyl-3-oxo-undecanoyl-ACPNADP+ oxidoreductase (3OAR10M11), EC 1.1.1.100
   10-methyl-3-oxo-undecanoyl-ACP + H+ + NADPH ⇌ 10-methyl-3-hydroxy-undecanoyl-ACP + NADP+  (cytosol)
   Genes: ADH74_RS12855

77. beta-ketoacyl-ACP synthase (KAS14), EC 2.3.1.41
   Acetyl-ACP + H+ + Malonyl-[acyl-carrier protein] → acyl carrier protein + Acetoacetyl-ACP + CO2  (cytosol)
   Genes: ADH74_RS19555 and ADH74_RS13870

78. 3-oxoacyl-[acyl-carrier-protein] reductase (n-C4:0) (3OAR40), EC 1.1.1.100
   Acetoacetyl-ACP + H+ + NADPH ⇌ (3R)-3-Hydroxyacyl-[acyl-carrier protein] + NADP+  (cytosol)
   Genes: ADH74_RS12855

79. 10-methyl-trans-undec-2-enoyl-ACPNAD+ oxidoreductase (A-specific) (EAR10M11x), EC 1.3.1.9
   10-methyl-trans-undec-2-enoyl-ACP + H+ + NADH → 10-methyl-undecanoyl-ACP + NAD+  (cytosol)
   Genes: ADH74_RS05865

80. enoyl-[acyl-carrier-protein] reductase (NADH) (n-C12:0) (EAR120x), EC 1.3.1.9
   H+ + NADH + trans-Dodec-2-enoyl-[acyl-carrier protein] → Dodecanoyl-ACP (n-C12:0ACP) + NAD+  (cytosol)
   Genes: ADH74_RS05865

81. 12-methyl-trans-tridec-2-enoyl-ACPNAD+ oxidoreductase (A-specific) (EAR12M13x), EC 1.3.1.9
   12-methyl-trans-tridec-2-enoyl-ACP + H+ + NADH → 12-methyl-tridecanoyl-ACP + NAD+  (cytosol)
   Genes: ADH74_RS05865

82. enoyl-[acyl-carrier-protein] reductase (NADH) (n-C14:0) (EAR140x), EC 1.3.1.9
   H+ + NADH + trans-Tetradec-2-enoyl-[acyl-carrier protein] → Myristoyl-ACP (n-C14:0ACP) + NAD+  (cytosol)
   Genes: ADH74_RS05865

83. 14-methyl-trans-pentadec-2-enoyl-ACPNAD+ oxidoreductase (A-specific) (EAR14M15x), EC 1.3.1.9
   14-methyl-trans-pentadec-2-enoyl-ACP + H+ + NADH → 14-methyl-pentadecanoyl-ACP + NAD+  (cytosol)
   Genes: ADH74_RS05865

84. enoyl-[acyl-carrier-protein] reductase (NADH) (n-C16:0) (EAR160x), EC 1.3.1.9
   H+ + NADH + trans-Hexadec-2-enoyl-[acyl-carrier protein] → NAD+ + Palmitoyl-ACP (n-C16:0ACP)  (cytosol)
   Genes: ADH74_RS05865

85. enoyl-[acyl-carrier-protein] reductase (NADH) (n-C18:0) (EAR180x), EC 1.3.1.9
   H+ + NADH + trans-octadec-2-enoyl-[acyl-carrier protein] → NAD+ + Octadecanoyl-ACP (n-C18:0ACP)  (cytosol)
   Genes: ADH74_RS05865

86. enoyl-[acyl-carrier-protein] reductase (NADH) (n-C4:0) (EAR40x), EC 1.3.1.9
   But-2-enoyl-[acyl-carrier protein] + H+ + NADH → Butyryl-ACP (n-C4:0ACP) + NAD+  (cytosol)
   Genes: ADH74_RS05865

87. 4-methyl-trans-pent-2-enoyl-ACPNAD+ oxidoreductase (A-specific) (EAR4M5x), EC 1.3.1.9
   4-methyl-trans-pent-2-enoyl-ACP + H+ + NADH → 4-methyl-pentanoyl-ACP + NAD+  (cytosol)
   Genes: ADH74_RS05865

88. enoyl-[acyl-carrier-protein] reductase (NADH) (n-C6:0) (EAR60x), EC 1.3.1.9
   H+ + NADH + trans-Hex-2-enoyl-[acyl-carrier protein] → Hexanoyl-ACP (n-C6:0ACP) + NAD+  (cytosol)
   Genes: ADH74_RS05865

89. 6-methyl-trans-hept-2-enoyl-ACPNAD+ oxidoreductase (A-specific) (EAR6M7x), EC 1.3.1.9
   6-methyl-trans-hept-2-enoyl-ACP + H+ + NADH → 6-methyl-heptanoyl-ACP + NAD+  (cytosol)
   Genes: ADH74_RS05865

90. enoyl-[acyl-carrier-protein] reductase (NADH) (n-C8:0) (EAR80x), EC 1.3.1.9
   H+ + NADH + trans-Oct-2-enoyl-[acyl-carrier protein] → NAD+ + Octanoyl-ACP (n-C8:0ACP)  (cytosol)
   Genes: ADH74_RS05865

91. 8-methyl-trans-non-2-enoyl-ACPNAD+ oxidoreductase (A-specific) (EAR8M9x), EC 1.3.1.9
   8-methyl-trans-non-2-enoyl-ACP + H+ + NADH → 8-methyl-nonanoyl-ACP + NAD+  (cytosol)
   Genes: ADH74_RS05865

92. Fatty-Acid- Coenzyme A Ligase (Tetradecanoate) (FACOAL140i), EC 6.2.1.3
   ATP + CoA + tetradecanoate (n-C14:0) → AMP + Diphosphate + Tetradecanoyl-CoA (n-C14:0CoA)  (cytosol)
   Genes: ADH74_RS16265 or ADH74_RS11840 or ADH74_RS08130 or ADH74_RS02700 or ADH74_RS09280

93. C160 Fatty Acid Activation (FACOAL160i), EC 6.2.1.3
   ATP + CoA + Hexadecanoate (n-C16:0) → AMP + Palmitoyl-CoA (n-C16:0CoA) + Diphosphate  (cytosol)
   Genes: ADH74_RS09280 or ADH74_RS02700 or ADH74_RS08130 or ADH74_RS11840 or ADH74_RS16265

94. Fatty-Acid- Coenzyme A Ligase (Hexadecenoate) (FACOAL161)
   ATP + CoA + Hexadecenoate (n-C16:1) ⇌ AMP + Hexadecenoyl-CoA (n-C16:1CoA) + Diphosphate  (cytosol)
   Genes: ADH74_RS16265 or ADH74_RS09280 or ADH74_RS02700 or ADH74_RS11840 or ADH74_RS08130

95. C180 Fatty Acid Activation (FACOAL180i), EC 6.2.1.3
   ATP + CoA + octadecanoate (n-C18:0) → AMP + Diphosphate + Stearoyl-CoA (n-C18:0CoA)  (cytosol)
   Genes: ADH74_RS11840 or ADH74_RS08130 or ADH74_RS09280 or ADH74_RS02700 or ADH74_RS16265

96. C181 Fatty Acid Activation (FACOAL181i), EC 6.2.1.3
   ATP + CoA + octadecenoate (n-C18:1) → AMP + Octadecenoyl-CoA (n-C18:1CoA) + Diphosphate  (cytosol)
   Genes: ADH74_RS09280 or ADH74_RS02700 or ADH74_RS08130 or ADH74_RS11840 or ADH74_RS16265

97. fatty-acid--CoA ligase (ANTEISO15) (FACOALAI15), EC 6.2.1.3
   ATP + CoA + Fatty acid (Anteiso-C15:0) ⇌ fa4coa,Anteiso-C15:0 CoA Anteisopentadecanoyl-CoA + AMP + Diphosphate  (cytosol)
   Genes: ADH74_RS09280 or ADH74_RS02700 or ADH74_RS08130 or ADH74_RS11840 or ADH74_RS16265

98. fatty-acid--CoA ligase (ANTEISO17) (FACOALAI17), EC 6.2.1.3
   ATP + CoA + Fatty acid (Anteiso-C17:0) ⇌ fa12coa,Anteiso-C17:0 CoA Anteisoheptadecanoyl-CoA + AMP + Diphosphate  (cytosol)
   Genes: ADH74_RS16265 or ADH74_RS11840 or ADH74_RS08130 or ADH74_RS09280 or ADH74_RS02700

99. fatty-acid--CoA ligase (ISO14) (FACOALI14), EC 6.2.1.3
   ATP + CoA + Fatty acid (Iso-C14:0) ⇌ AMP + fa1coa,Iso-C14:0 CoA Isotetradecanoyl-CoA + Diphosphate  (cytosol)
   Genes: ADH74_RS09280 or ADH74_RS02700 or ADH74_RS11840 or ADH74_RS08130 or ADH74_RS16265

100. fatty-acid--CoA ligase (ISO15) (FACOALI15), EC 6.2.1.3
   ATP + CoA + Fatty acid (Iso-C15:0) ⇌ AMP + fa3coa,Iso-C15:0 CoA Isopentadecanoyl-CoA + Diphosphate  (cytosol)
   Genes: ADH74_RS02700 or ADH74_RS09280 or ADH74_RS08130 or ADH74_RS11840 or ADH74_RS16265

101. fatty-acid--CoA ligase (ISO16) (FACOALI16), EC 6.2.1.3
   ATP + CoA + Fatty acid (iso-C16:0) ⇌ AMP + fa6coa,Iso-C16:0 CoA Isohexadecanoyl-CoA + Diphosphate  (cytosol)
   Genes: ADH74_RS08130 or ADH74_RS11840 or ADH74_RS09280 or ADH74_RS02700 or ADH74_RS16265

102. fatty-acid--CoA ligase (ISO17) (FACOALI17), EC 6.2.1.3
   ATP + CoA + Fatty acid (Iso-C17:0) ⇌ AMP + fa11coa, Iso-C17:0 CoA Isoheptadecanoyl-CoA + Diphosphate  (cytosol)
   Genes: ADH74_RS16265 or ADH74_RS09280 or ADH74_RS02700 or ADH74_RS11840 or ADH74_RS08130